Peptidoglycan biosynthesis in Thiomicrospira cyclica ALM1

Class: Cell wall biogenesis. Proteins placed by automatic annotation (unreviewed entries).

Member: D-alanine--D-alanine ligase (EC 6.3.2.4). Genes: ddl (Thicy_0200, F6D9L9)
  2 D-alanine + ATP = D-alanyl-D-alanine + ADP + phosphate + H(+) [RHEA:11224]
Member: UDP-N-acetylmuramate dehydrogenase (EC 1.3.1.98). Genes: murB (Thicy_1120, F6D8N6)
  UDP-N-acetyl-alpha-D-muramate + NADP(+) = UDP-N-acetyl-3-O-(1-carboxyvinyl)-alpha-D-glucosamine + NADPH + H(+) [RHEA:12248]
Member: UDP-N-acetylmuramoyl-L-alanine--D-glutamate ligase (EC 6.3.2.9). Genes: murD (Thicy_1344, F6D9Q9)
  UDP-N-acetyl-alpha-D-muramoyl-L-alanine + D-glutamate + ATP = UDP-N-acetyl-alpha-D-muramoyl-L-alanyl-D-glutamate + ADP + phosphate + H(+) [RHEA:16429]
Member: UDP-N-acetylglucosamine 1-carboxyvinyltransferase (EC 2.5.1.7). Genes: murA (Thicy_0477, F6DBE2)
  phosphoenolpyruvate + UDP-N-acetyl-alpha-D-glucosamine = UDP-N-acetyl-3-O-(1-carboxyvinyl)-alpha-D-glucosamine + phosphate [RHEA:18681]
Member: UDP-N-acetylmuramate--L-alanine ligase (EC 6.3.2.8). Genes: murC (Thicy_0199, F6D9L8)
  UDP-N-acetyl-alpha-D-muramate + L-alanine + ATP = UDP-N-acetyl-alpha-D-muramoyl-L-alanine + ADP + phosphate + H(+) [RHEA:23372]
Member: UDP-N-acetylmuramoyl-L-alanyl-D-glutamate--2,6-diaminopimelate ligase (EC 6.3.2.13). Genes: murE (Thicy_1347, F6D9R2)
  UDP-N-acetyl-alpha-D-muramoyl-L-alanyl-D-glutamate + meso-2,6-diaminopimelate + ATP = UDP-N-acetyl-alpha-D-muramoyl-L-alanyl-gamma-D-glutamyl-meso-2,6-diaminopimelate + ADP + phosphate + H(+) [RHEA:23676]
Member: peptidoglycan glycosyltransferase (EC 2.4.99.28). Genes: mrdB (Thicy_1255, F6D995), Thicy_0021 (F6DB57)
  [GlcNAc-(1->4)-Mur2Ac(oyl-L-Ala-gamma-D-Glu-L-Lys-D-Ala-D-Ala)](n)-di-trans,octa-cis-undecaprenyl diphosphate + beta-D-GlcNAc-(1->4)-Mur2Ac(oyl-L-Ala-gamma-D-Glu-L-Lys-D-Ala-D-Ala)-di-trans,octa-cis-undecaprenyl diphosphate = [GlcNAc-(1->4)-Mur2Ac(oyl-L-Ala-gamma-D-Glu-L-Lys-D-Ala-D-Ala)](n+1)-di-trans,octa-cis-undecaprenyl diphosphate + di-trans,octa-cis-undecaprenyl diphosphate + H(+) [RHEA:23708]
Member: UDP-N-acetylmuramoyl-tripeptide--D-alanyl-D-alanine ligase (EC 6.3.2.10). Genes: murF (Thicy_1346, F6D9R1)
  D-alanyl-D-alanine + UDP-N-acetyl-alpha-D-muramoyl-L-alanyl-gamma-D-glutamyl-meso-2,6-diaminopimelate + ATP = UDP-N-acetyl-alpha-D-muramoyl-L-alanyl-gamma-D-glutamyl-meso-2,6-diaminopimeloyl-D-alanyl-D-alanine + ADP + phosphate + H(+) [RHEA:28374]
Member: phospho-N-acetylmuramoyl-pentapeptide-transferase (EC 2.7.8.13). Genes: mraY (Thicy_1345, F6D9R0)
  UDP-N-acetyl-alpha-D-muramoyl-L-alanyl-gamma-D-glutamyl-meso-2,6-diaminopimeloyl-D-alanyl-D-alanine + di-trans,octa-cis-undecaprenyl phosphate = di-trans,octa-cis-undecaprenyl diphospho-N-acetyl-alpha-D-muramoyl-L-alanyl-D-glutamyl-meso-2,6-diaminopimeloyl-D-alanyl-D-alanine + UMP [RHEA:28386]
Member: undecaprenyldiphospho-muramoylpentapeptide beta-N-acetylglucosaminyltransferase (EC 2.4.1.227). Genes: murG (Thicy_1342, F6D9Q7)
  di-trans,octa-cis-undecaprenyl diphospho-N-acetyl-alpha-D-muramoyl-L-alanyl-D-glutamyl-meso-2,6-diaminopimeloyl-D-alanyl-D-alanine + UDP-N-acetyl-alpha-D-glucosamine = di-trans,octa-cis-undecaprenyl diphospho-[N-acetyl-alpha-D-glucosaminyl-(1->4)]-N-acetyl-alpha-D-muramoyl-L-alanyl-D-glutamyl-meso-2,6-diaminopimeloyl-D-alanyl-D-alanine + UDP + H(+) [RHEA:31227]
Other members. Genes: Thicy_1124 (F6D8P0), murJ (Thicy_1178, F6D8U5), mrdA (Thicy_1254, F6D994), Thicy_1256 (F6D996)
